# Cell division > DNA replication > preinitiation > MCM replicative DNA helicase complex

Organism: Oryza sativa Japonica Group
Source: MapMan bin assignment (MapMan store resource 541)

Cell division > DNA replication > preinitiation > MCM replicative DNA helicase complex > component MCM2 (1):
LOC4350526

Cell division > DNA replication > preinitiation > MCM replicative DNA helicase complex > component MCM3 (1):
LOC4339099

Cell division > DNA replication > preinitiation > MCM replicative DNA helicase complex > component MCM4 (1):
LOC107275673

Cell division > DNA replication > preinitiation > MCM replicative DNA helicase complex > component MCM5 (1):
- LOC4331016 (DNA replication licensing factor MCM5-like)

Cell division > DNA replication > preinitiation > MCM replicative DNA helicase complex > component MCM6 (1):
- LOC4338176 (DNA replication licensing factor MCM6-like)

Cell division > DNA replication > preinitiation > MCM replicative DNA helicase complex > component MCM7 (1):
LOC4352514

Cell division > DNA replication > preinitiation > MCM replicative DNA helicase complex > associated component ETG1 (1):
LOC4327146

Identifier: 13.1.1.2
Parent bin: Cell division > DNA replication > preinitiation
Child terms with annotated genes: Cell division > DNA replication > preinitiation > MCM replicative DNA helicase complex > component MCM2 (1); Cell division > DNA replication > preinitiation > MCM replicative DNA helicase complex > component MCM3 (1); Cell division > DNA replication > preinitiation > MCM replicative DNA helicase complex > component MCM4 (1); Cell division > DNA replication > preinitiation > MCM replicative DNA helicase complex > component MCM5 (1); Cell division > DNA replication > preinitiation > MCM replicative DNA helicase complex > component MCM6 (1); Cell division > DNA replication > preinitiation > MCM replicative DNA helicase complex > component MCM7 (1); Cell division > DNA replication > preinitiation > MCM replicative DNA helicase complex > associated component ETG1 (1)
